Nitrate reduction (assimilation) in Lacibacter luteus

Class: Nitrogen metabolism. Proteins placed by automatic annotation (unreviewed entries).

Other members. Genes: ESA94_01600 (A0A4Q1CL85)
